S-adenosyl-L-methionine biosynthesis in Flavobacterium limnosediminis JC2902

Class: Amino-acid biosynthesis. Proteins placed by automatic annotation (unreviewed entries).

Sub-pathway: S-adenosyl-L-methionine from L-methionine
Step 1 of 1: methionine adenosyltransferase (EC 2.5.1.6). Genes: metK (FLJC2902T_00520, V6ST10)
  L-methionine + ATP + H2O = S-adenosyl-L-methionine + phosphate + diphosphate [RHEA:21080]
